Organism: Caballeronia glathei. Proteins placed by automatic annotation (unreviewed entries).

Sub-pathway: (S)-dihydroorotate from bicarbonate
Step 1 of 3: carbamoyl-phosphate synthase (glutamine-hydrolyzing) (EC 6.3.5.5); glutaminase (EC 3.5.1.2). Genes: carA (BG61_02355, A0A069PTE5)
  hydrogencarbonate + L-glutamine + 2 ATP + H2O = carbamoyl phosphate + L-glutamate + 2 ADP + phosphate + 2 H(+) [RHEA:18633]
  L-glutamine + H2O = L-glutamate + NH4(+) [RHEA:15889]
Step 1 of 3: carbamoyl-phosphate synthase (glutamine-hydrolyzing) (EC 6.3.5.5); carbamoyl-phosphate synthase (ammonia) (EC 6.3.4.16). Genes: carB (BG61_02360, A0A069PRA8)
  hydrogencarbonate + L-glutamine + 2 ATP + H2O = carbamoyl phosphate + L-glutamate + 2 ADP + phosphate + 2 H(+) [RHEA:18633]
  hydrogencarbonate + NH4(+) + 2 ATP = carbamoyl phosphate + 2 ADP + phosphate + 2 H(+) [RHEA:18029]
Step 2 of 3: aspartate carbamoyltransferase (EC 2.1.3.2). Genes: pyrB (BG61_28485, A0A069PHT1), BG61_36155 (A0A069PT28)
  carbamoyl phosphate + L-aspartate = N-carbamoyl-L-aspartate + phosphate + H(+) [RHEA:20013]
Step 3 of 3: dihydroorotase (EC 3.5.2.3). Genes: pyrC (BG61_00860, A0A069PY44)
  (S)-dihydroorotate + H2O = N-carbamoyl-L-aspartate + H(+) [RHEA:24296]

Sub-pathway: orotate from (S)-dihydroorotate (quinone route)
Step 1 of 1: dihydroorotate dehydrogenase (quinone) (EC 1.3.5.2). Genes: pyrD (BG61_29005, A0A069PTM4)
  (S)-dihydroorotate + a quinone = orotate + a quinol [RHEA:30187]

Sub-pathway: UMP from orotate
Step 1 of 2: orotate phosphoribosyltransferase (EC 2.4.2.10). Genes: pyrE (BG61_22025, A0A069PKF5)
  orotidine 5'-phosphate + diphosphate = orotate + 5-phospho-alpha-D-ribose 1-diphosphate [RHEA:10380]
Step 2 of 2: orotidine-5'-phosphate decarboxylase (EC 4.1.1.23). Genes: pyrF (BG61_05090, A0A069PZF4)
  orotidine 5'-phosphate + H(+) = UMP + CO2 [RHEA:11596]

Pathway: UMP biosynthesis via de novo pathway (pyrimidine metabolism) in Caballeronia glathei.
